Pathway: Arginine biosynthesis - Sphingopyxis alaskensis
KEGG pathway sal00220
Organism: Sphingopyxis alaskensis (Prokaryotes > Bacteria > Alphaproteobacteria > Sphingopyxis)
Genes are placed on KEGG's reference pathway by orthology. The organism may not use every step.
Class: Metabolism > Amino acid metabolism

## Ornithine biosynthesis, glutamate => ornithine (module M00028, complete in this genome)
1) L-Glutamate => N-Acetyl-L-glutamate. Acetyl-CoA + L-Glutamate <=> CoA + N-Acetyl-L-glutamate (R00259, EC 2.3.1.1). Catalysed by glutamate N-acetyltransferase / amino-acid N-acetyltransferase: Sala_0155.
2) N-Acetyl-L-glutamate => N-Acetyl-L-glutamate 5-phosphate. ATP + N-Acetyl-L-glutamate <=> ADP + N-Acetyl-L-glutamate 5-phosphate (R02649, EC 2.7.2.8). Catalysed by acetylglutamate kinase: Sala_3095.
3) N-Acetyl-L-glutamate 5-phosphate => N-Acetyl-L-glutamate 5-semialdehyde. N-Acetyl-L-glutamate 5-semialdehyde + Orthophosphate + NADP+ <=> N-Acetyl-L-glutamate 5-phosphate + NADPH + H+ (R03443, EC 1.2.1.38). Catalysed by N-acetyl-gamma-glutamyl-phosphate reductase: Sala_0711.
4) N-Acetyl-L-glutamate 5-semialdehyde => N-Acetylornithine. N-Acetylornithine + 2-Oxoglutarate <=> N-Acetyl-L-glutamate 5-semialdehyde + L-Glutamate (R02283, EC 2.6.1.11). Catalysed by acetylornithine/N-succinyldiaminopimelate aminotransferase: Sala_1359.
5) N-Acetylornithine <=> L-Ornithine. N-Acetylornithine + L-Glutamate <=> L-Ornithine + N-Acetyl-L-glutamate (R02282, EC 2.3.1.35). Catalysed by glutamate N-acetyltransferase / amino-acid N-acetyltransferase: Sala_0155.

## Arginine biosynthesis, ornithine => arginine (module M00844, complete in this genome)
1) Carbamoyl phosphate + L-Ornithine => L-Citrulline. Carbamoyl phosphate + L-Ornithine <=> Orthophosphate + L-Citrulline (R01398, EC 2.1.3.3). Catalysed by ornithine carbamoyltransferase: Sala_1358.
2) L-Citrulline + L-Aspartate => N-(L-Arginino)succinate. ATP + L-Citrulline + L-Aspartate <=> AMP + Diphosphate + N-(L-Arginino)succinate (R01954, EC 6.3.4.5). Catalysed by argininosuccinate synthase: Sala_0495.
3) N-(L-Arginino)succinate => L-Arginine + Fumarate. N-(L-Arginino)succinate <=> Fumarate + L-Arginine (R01086, EC 4.3.2.1). Catalysed by argininosuccinate lyase: Sala_0201.

## Ornithine-ammonia cycle (module M00978, partly present)
1) Ammonia => L-Glutamine. ATP + L-Glutamate + Ammonia <=> ADP + Orthophosphate + L-Glutamine (R00253, EC 6.3.1.2). Catalysed by glutamine synthetase: Sala_0149, Sala_1118, Sala_1121.
2) L-Glutamine => Carbamoyl phosphate. 2 ATP + L-Glutamine + HCO3- + H2O <=> 2 ADP + Orthophosphate + L-Glutamate + Carbamoyl phosphate (R00575, EC 6.3.5.5). Catalysed by carbamoyl-phosphate synthase large subunit: Sala_0985; carbamoyl-phosphate synthase small subunit: Sala_0983.
3) Carbamoyl phosphate => L-Citrulline. Reaction R01398 (Sala_1358), as in step 1 of module M00844.
4) L-Citrulline => N-(L-Arginino)succinate. Reaction R01954 (Sala_0495), as in step 2 of module M00844.
5) N-(L-Arginino)succinate => L-Arginine. Reaction R01086 (Sala_0201), as in step 3 of module M00844.
6) L-Arginine => CO2 + Ammonia. Reaction R13308. No gene is listed for this step.

## Further reactions
L-Arginine => L-Ornithine + Urea. L-Arginine + H2O <=> L-Ornithine + Urea (R00551, EC 3.5.3.1). Catalysed by arginase: Sala_1723.
L-Glutamate <=> Ammonia. L-Glutamate + NAD+ + H2O <=> 2-Oxoglutarate + Ammonia + NADH + H+ (R00243, EC 1.4.1.2). Catalysed by glutamate dehydrogenase: Sala_2258.
L-Glutamate <=> Ammonia. L-Glutamate + NADP+ + H2O <=> 2-Oxoglutarate + Ammonia + NADPH + H+ (R00248, EC 1.4.1.4). Catalysed by glutamate dehydrogenase (NADP+): Sala_2771.
L-Glutamine => Ammonia. L-Glutamine + H2O <=> L-Glutamate + Ammonia (R00256, EC 3.5.1.2, 6.3.5.5). Catalysed by carbamoyl-phosphate synthase large subunit: Sala_0985; carbamoyl-phosphate synthase small subunit: Sala_0983; phosphoribosylformylglycinamidine synthase subunit PurQ / glutaminase: Sala_0591.
2-Oxoglutarate => L-Glutamate. L-Aspartate + 2-Oxoglutarate <=> Oxaloacetate + L-Glutamate (R00355, EC 2.6.1.1). Catalysed by aspartate aminotransferase: Sala_0172.

## Modules complete in this genome
Ornithine biosynthesis, glutamate => ornithine (M00028)
Arginine biosynthesis, ornithine => arginine (M00844)
